Phytoene biosynthesis in Kineococcus xinjiangensis

Class: Carotenoid biosynthesis. Proteins placed by automatic annotation (unreviewed entries).

Other members. Genes: CLV92_10695 (A0A2S6IM11)
